Methionine salvage pathway

Organism: Aegilops tauschii
Source: Plant Reactome R-ATA-1119624; GO: L-methionine salvage (GO:0071267)

Inferred computationally, by protein orthology, from the curated rice pathway; names of forms and residue numbers follow that pathway's proteins.

Parent pathway: Amino acid metabolism

Steps in order:

Step 1. Methionine adenosyltransferase
L-Met + ATP + H2O → AdoMet + Pi + PPi
Takes place in: cytosol
Catalyst: S-adenosylmethionine synthetases, methionine adenosyltransferase activity (EC 2.5.1.6)
Where:
  L-Met = L-methionine zwitterion
  AdoMet = S-adenosyl-L-methionine zwitterion
  S-adenosylmethionine synthetases = any of AET6Gv20428400, Homologues of S-adenosylmethionine synthetase (LOC_OS01G22010.1)
  Homologues of S-adenosylmethionine synthetase (LOC_OS01G22010.1) = any of LOC109764583, AET3Gv20448900, LOC109731770
Follows, from another pathway: 5-methyltetrahydropteroyltriglutamate--homocysteine S-methyltransferase (in S-adenosyl-L-methionine cycle)
Leads to: step 2

Step 2. 1-aminocyclopropane-1-carboxylate synthase
AdoMet → 5'-methylthioadenosine + 1-aminocyclopropane-1-carboxylate
Takes place in: cytosol
Catalyst: aminocyclopropane carboxylate synthetase, 1-aminocyclopropane-1-carboxylate synthase activity (EC 4.4.1.14)
Where:
  5'-methylthioadenosine = 5'-S-methyl-5'-thioadenosine
  1-aminocyclopropane-1-carboxylate = 1-aminocyclopropanecarboxylic acid
  aminocyclopropane carboxylate synthetase = any of LOC109766279, LOC109774526, LOC109742142
Leads to: step 3
Leads on, in another pathway, to: 1-aminocyclopropane-1-carboxylate oxidase (in Ethylene biosynthesis from methionine)

Step 3. Methylthioadenosine nucleosidase
5'-methylthioadenosine + H2O → 5-methylthioribose + Ade
Takes place in: cytosol
Catalyst: Homologues of MTA/SAH nucleosidase (LOC_OS06G02220.1), methylthioadenosine nucleosidase activity (EC 3.2.2.16)
Where:
  5-methylthioribose = S-methyl-5-thio-D-ribose
  Ade = adenine
  Homologues of MTA/SAH nucleosidase (LOC_OS06G02220.1) = any of LOC109770233, AET3Gv20984700
Leads to: step 4

Step 4. 5-methylthioribose kinase
ATP + 5-methylthioribose → ADP + 5-methylthioribose-1-phosphate
Takes place in: cytosol
Catalyst: AET2Gv21188900, S-methyl-5-thioribose kinase activity (EC 2.7.1.100)
Where:
  5-methylthioribose-1-phosphate = S-methyl-5-thio-alpha-D-ribose 1-phosphate
Leads to: step 5

Step 5. 5-methylthioribose-1-phosphate isomerase
5-methylthioribose-1-phosphate → 5-methylthioribulose-1-phosphate
Takes place in: cytosol
Catalyst: LOC109749728, S-methyl-5-thioribose-1-phosphate isomerase activity (EC 5.3.1.23)
Where:
  5-methylthioribulose-1-phosphate = S-methyl-5-thio-D-ribulose 1-phosphate

Participating genes (11): AET2Gv21188900, AET3Gv20448900, AET3Gv20984700, AET6Gv20428400, LOC109731770, LOC109742142, LOC109749728, LOC109764583, LOC109766279, LOC109770233, LOC109774526